A KEGG organism pathway
Organism: Serinus canaria (common canary) (Eukaryotes > Animals > Birds > Passeriformes)
Projected from a reference pathway through KEGG orthologs, so not all of it need apply to this organism.

Interactions and regulation (reference wiring, genes placed by orthology)
  Key: -> activation, -| inhibition, => induced expression, =| repressed expression, --- binding, -+- dissociation, ..> indirect effect, -/- lost interaction, ... state change.
  VWF group (VWF, THBS1, THBS2, THBS4, THBS3, COMP, LAMC1, LAMB1, LAMA2, LAMA1, FN1, COL1A2, COL1A1, COL4A1, COL4A2, COL4A3, COL4A4, COL4A5, COL4A6, COL6A3, COL6A2, COL6A1, COL9A3, COL9A2, COL9A1, LAMA3, LAMA5, LAMA4, LAMB2, LAMB3, LAMB4, LAMC2, LAMC3, CHAD, RELN, SPP1, VTN, TNR, TNC, IBSP, 115483849 [LAMB2]) -> the complex of ITGB1 group (ITGB1, ITGB3, ITGB4, ITGB5, ITGB6, ITGB8) + ITGA2B group (ITGA2B, ITGA1, ITGA2, ITGA3, ITGA4, ITGA6, ITGAV, ITGA8, ITGA9, ITGA11)
  FLNB --- the complex of ITGB1 group + ITGA2B group
  ZYX --- ACTN1; ACTB/103823197 [ACTB_G1]
  ACTN1 --- the complex of ITGB1 group + ITGA2B group
  EMP2 --- ITGB1 group
  ITGB1 group --- CAV1/CAV2/CAV3; PRKCA/PRKCB
  ITGB1 group -> SRC; PTK2
  CAV1/CAV2/CAV3 -> FYN/FGR
  FYN/FGR -> SHC1 group (SHC1, SHC2, SHC3, SHC4) (phosphorylation)
  SHC1 group -> GRB2
  GRB2 -> SOS1/SOS2
  SOS1/SOS2 -> HRAS
  HRAS -> PIK3CA group (PIK3CA, PIK3CD, PIK3CB, PIK3R3, PIK3R2, PIK3R1, 115483908 [PIK3R1_2_3]); RAF1
  PIK3CA group is linked to ILK, PDPK1, AKT3/AKT1 and VAV3/VAV2 via Phosphatidylinositol-3,4,5-trisphosphate
  PDPK1 phosphorylates AKT3/AKT1
  AKT3/AKT1 -| GSK3B (phosphorylation)
  GSK3B -| CTNNB1 (phosphorylation)
  CTNNB1 => CCND1/CCND2/CCND3
  ILK --- PXN
  ILK phosphorylates AKT3/AKT1
  PXN --- the complex of ITGB1 group + ITGA2B group; VCL; PARVB/PARVG/PARVA
  PXN ..> ACTB/103823197 [ACTB_G1]
  PARVB/PARVG/PARVA --- the complex of ITGB1 group + ITGA2B group; ILK; ACTB/103823197 [ACTB_G1]
  VCL --- ACTN1; TLN2/TLN1; ACTB/103823197 [ACTB_G1]
  TLN2/TLN1 --- the complex of ITGB1 group + ITGA2B group
  VAV3/VAV2 -> RAC1/RAC2/RAC3
  RAC1/RAC2/RAC3 -> PAK1 group (PAK1, PAK2, PAK3, PAK4, PAK5, PAK6, 103816508 [PAK3], 103824863 [PAK3], 108963765 [PAK3], 108963847 [PAK3], 115484028 [PAK3], 115485136 [PAK3], 115485137 [PAK3], 115485161 [PAK3], 115485380 [PAK3])
  RAC1/RAC2/RAC3 ..> MAPK8/MAPK9/MAPK10 (phosphorylation)
  RAC1/RAC2/RAC3 -> ACTB/103823197 [ACTB_G1] (indirect effect)
  PAK1 group phosphorylates RAF1 and MAP2K1
  PAK1 group -| MYLK group (MYLK, MYLK3, MYLK4, MYLK2, 103821775 [MYLK]) (phosphorylation)
  MYLK group -> MYL2 group (MYL2, MYL9, MYL10, 103826830 [MYL12], 103826849 [MYL12]) (phosphorylation)
  MYL2 group -> ACTB/103823197 [ACTB_G1]
  RAF1 phosphorylates MAP2K1
  MAP2K1 phosphorylates MAPK1
  MAPK1 phosphorylates BCL2
  MAPK8/MAPK9/MAPK10 phosphorylates JUN
  JUN => CCND1/CCND2/CCND3
  PRKCA/PRKCB -> PTK2 (phosphorylation)
  PTK2 -> PIK3CA group; GRB2
  PTK2 phosphorylates SRC, RASGRF1 and BCAR1
  PTK2 -> SHC1 group; PXN (phosphorylation)
  PTK2 ..> CAPN2
  RASGRF1 -> RHOA
  RHOA -> ROCK1/ROCK2; PIP5K1B/PIP5K1C/PIP5K1A
  ROCK1/ROCK2 phosphorylates MYL2 group
  ROCK1/ROCK2 -| PPP1CB group (PPP1CB, PPP1CC, PPP1CA, PPP1R12A, PPP1R12B) (phosphorylation)
  PPP1CB group -| MYL2 group (dephosphorylation)
  PIP5K1B/PIP5K1C/PIP5K1A is linked to VCL and ACTB/103823197 [ACTB_G1] via 1-Phosphatidyl-D-myo-inositol 4,5-bisphosphate
  SRC phosphorylates ARHGAP35/ARHGAP5
  ARHGAP35/ARHGAP5 -| RHOA
  CAPN2 -| TLN2/TLN1
  BCAR1 -> CRKL/CRK
  CRKL/CRK -> DOCK1; RAPGEF1; PXN
  RAPGEF1 -> RAP1A/RAP1B
  RAP1A/RAP1B -> MAPK8/MAPK9/MAPK10; BRAF
  BRAF phosphorylates MAP2K1
  DOCK1 -> RAC1/RAC2/RAC3
  PTEN -| PTK2 (dephosphorylation)
  PTEN -| Phosphatidylinositol-3,4,5-trisphosphate (dephosphorylation)
  Phosphatidylinositol-3,4,5-trisphosphate -> ILK; PDPK1; AKT3/AKT1
  CDC42 -> PAK1 group
  CDC42 -> ACTB/103823197 [ACTB_G1]; RAC1/RAC2/RAC3 (indirect effect)
  EGF group (EGF, PDGFA, PDGFB, VEGFA, PGF, VEGFD, VEGFC, PDGFD, PDGFC, IGF1, HGF) -> EGFR group (EGFR, PDGFRA, ERBB2, IGF1R, PDGFRB, FLT1, FLT4, KDR, MET, 103816498 [FLT1])
  EGFR group -> SHC1 group; PTK2; PIK3CA group
  EMP1 --- EGFR group

Genes
  PIP5K1B (103819439): phosphatidylinositol 4-phosphate 5-kinase type-1 beta isoform X1 [K00889; EC 2.7.1.68]
  PIP5K1C (103821892): phosphatidylinositol 4-phosphate 5-kinase type-1 gamma isoform X11 [K00889; EC 2.7.1.68]
  PIP5K1A (103824990): phosphatidylinositol 4-phosphate 5-kinase type-1 alpha [K00889; EC 2.7.1.68]
  MYLK (103814310): myosin light chain kinase, smooth muscle isoform X2 [K00907; EC 2.7.11.18]
  MYLK3 (103816608): myosin light chain kinase 3 isoform X1 [K00907; EC 2.7.11.18]
  MYLK4 (103818174): myosin light chain kinase family member 4 [K00907; EC 2.7.11.18]
  MYLK2 (103818839): myosin light chain kinase 2, skeletal/cardiac muscle [K00907; EC 2.7.11.18]
  103821775: myosin-light-chain kinase [K00907; EC 2.7.11.18]
  PIK3CA (103815304): phosphatidylinositol 4,5-bisphosphate 3-kinase catalytic subunit alpha isoform [K00922; EC 2.7.1.153]
  PIK3CD (103820781): phosphatidylinositol 4,5-bisphosphate 3-kinase catalytic subunit delta isoform isoform X1 [K00922; EC 2.7.1.153]
  PIK3CB (103824201): phosphatidylinositol 4,5-bisphosphate 3-kinase catalytic subunit beta isoform [K00922; EC 2.7.1.153]
  PTEN (103814071): phosphatidylinositol 3,4,5-trisphosphate 3-phosphatase and dual-specificity protein phosphatase PTEN [K01110; EC 3.1.3.16, 3.1.3.48, 3.1.3.67]
  CTNNB1 (103812996): catenin beta-1 [K02105]
  BCL2 (108964924): apoptosis regulator Bcl-2 isoform X2 [K02161]
  PIK3R3 (103814989): phosphoinositide-3-kinase regulatory subunit alpha/beta/delta [K02649]
  PIK3R2 (103821918): phosphatidylinositol 3-kinase regulatory subunit beta [K02649]
  PIK3R1 (103823133): phosphatidylinositol 3-kinase regulatory subunit alpha isoform X1 [K02649]
  115483908: phosphoinositide-3-kinase regulatory subunit alpha/beta/delta [K02649]
  PRKCA (103819765): protein kinase C alpha type isoform X3 [K02677; EC 2.7.11.13]
  HRAS (103824084): GTPase HRas [K02833]
  GSK3B (103827115): glycogen synthase kinase-3 beta isoform X1 [K03083; EC 2.7.11.26]
  SOS1 (103821384): son of sevenless homolog 1 [K03099]
  SOS2 (103826824): son of sevenless homolog 2 [K03099]
  CAPN2 (103819275): calpain-2 catalytic subunit [K03853; EC 3.4.22.53]
  VWF (103819672): von Willebrand factor isoform X1 [K03900]
  RASGRF1 (103816276): ras-specific guanine nucleotide-releasing factor 1 [K04349]
  RAP1A (103823268): ras-related protein Rap-1A [K04353]
  EGF (103826255): pro-epidermal growth factor isoform X1 [K04357]
  PDGFA (103817870): platelet-derived growth factor subunit A [K04359]
  EGFR (103819418): epidermal growth factor receptor isoform X3 [K04361; EC 2.7.10.1]
  PDGFRA (103825217): platelet-derived growth factor receptor alpha isoform X1 [K04363; EC 2.7.10.1]
  GRB2 (103819847): growth factor receptor-bound protein 2 [K04364]
  BRAF (103819614): serine/threonine-protein kinase B-raf isoform X1 [K04365; EC 2.7.11.1]
  RAF1 (103816934): RAF proto-oncogene serine/threonine-protein kinase isoform X1 [K04366; EC 2.7.11.1]
  MAP2K1 (103816115): dual specificity mitogen-activated protein kinase kinase 1 [K04368; EC 2.7.12.2]
  MAPK1 (103818074): mitogen-activated protein kinase 1 [K04371; EC 2.7.11.24]
  RAC1 (103817879): ras-related C3 botulinum toxin substrate 1 [K04392]
  CDC42 (103824159): cell division control protein 42 homolog isoform X1 [K04393]
  PAK1 (103827218): serine/threonine-protein kinase PAK 1 [K04409; EC 2.7.11.1]
  PAK2 (103815510): serine/threonine-protein kinase PAK 2 [K04410; EC 2.7.11.1]
  CRKL (103818004): crk-like protein [K04438]
  CRK (103820104): LOW QUALITY PROTEIN: adapter molecule crk [K04438]
  MAPK8 (103813947): mitogen-activated protein kinase 8 isoform X1 [K04440; EC 2.7.11.24]
  MAPK9 (103817284): mitogen-activated protein kinase 9 isoform X1 [K04440; EC 2.7.11.24]
  MAPK10 (103826066): mitogen-activated protein kinase 10 isoform X1 [K04440; EC 2.7.11.24]
  JUN (103815057): transcription factor AP-1 [K04448]
  AKT3 (103817751): RAC-gamma serine/threonine-protein kinase [K04456; EC 2.7.11.1]
  AKT1 (103826388): RAC-alpha serine/threonine-protein kinase [K04456; EC 2.7.11.1]
  CCND1 (103822217): G1/S-specific cyclin-D1 [K04503]
  RHOA (103816985): transforming protein RhoA [K04513]
  ROCK1 (103826969): rho-associated protein kinase 1 [K04514; EC 2.7.11.39]
  THBS2 (103818488): thrombospondin-2 [K04659]
  THBS4 (103819500): thrombospondin-4 [K04659]
  THBS3 (103824037): thrombospondin-3 [K04659]
  COMP (103824527): cartilage oligomeric matrix protein [K04659]
  XIAP (103816388): E3 ubiquitin-protein ligase XIAP isoform X2 [K04725; EC 2.3.2.27]
  ERBB2 (103821628): receptor tyrosine-protein kinase erbB-2 isoform X1 [K05083; EC 2.7.10.1]
  IGF1R (103816222): insulin-like growth factor 1 receptor [K05087; EC 2.7.10.1]
  PDGFRB (103817301): platelet-derived growth factor receptor beta [K05089; EC 2.7.10.1]
  103816498: vascular endothelial growth factor receptor kdr-like isoform X1 [K05096; EC 2.7.10.1]
  FLT1 (103827338): vascular endothelial growth factor receptor 1 isoform X1 [K05096; EC 2.7.10.1]
  FLT4 (103817296): vascular endothelial growth factor receptor 3 isoform X1 [K05097; EC 2.7.10.1]
  KDR (103825225): vascular endothelial growth factor receptor 2 [K05098; EC 2.7.10.1]
  MET (103813465): hepatocyte growth factor receptor [K05099; EC 2.7.10.1]
  VEGFA (103817849): vascular endothelial growth factor A isoform X1 [K05448]
  VEGFD (103815820): vascular endothelial growth factor D [K05449]
  VEGFC (103825795): vascular endothelial growth factor C isoform X1 [K05449]
  PDGFD (103812525): platelet-derived growth factor D [K05450]
  PDGFC (103826223): platelet-derived growth factor C [K05450]
  IGF1 (103819655): insulin-like growth factor I isoform X1 [K05459]
  HGF (103813737): hepatocyte growth factor isoform X1 [K05460]
  LAMC1 (103815114): laminin, gamma 1 [K05635]
  LAMB1 (103813510): laminin, beta 1 [K05636]
  LAMA2 (103821940): laminin, alpha 1/2 [K05637]
  LAMA1 (103826739): laminin, alpha 1/2 [K05637]
  ACTB (103817621): actin, cytoplasmic 1 [K05692]
  103823197: actin, cytoplasmic type 5 [K05692]
  ACTN1 (103826606): alpha-actinin-1 isoform X1 [K05699]
  VCL (103814000): vinculin isoform X2 [K05700]
  FYN (103818548): tyrosine-protein kinase Fyn isoform X1 [K05703; EC 2.7.10.2]
  FGR (103823600): tyrosine-protein kinase Fyn [K05703; EC 2.7.10.2]
  SRC (103818614): proto-oncogene tyrosine-protein kinase Src isoform X1 [K05704; EC 2.7.10.2]
  FN1 (103814579): fibronectin isoform X1 [K05717]
  ITGB1 (103813076): integrin beta-1 isoform X1 [K05719]
  PTK2 (103814761): focal adhesion kinase 1 isoform X15 [K05725; EC 2.7.10.2]
  BCAR1 (103816661): breast cancer anti-estrogen resistance protein 1 [K05726]
  VAV3 (103815123): guanine nucleotide exchange factor VAV3 [K05730]
  VAV2 (103819129): guanine nucleotide exchange factor VAV2 [K05730]
  ARHGAP35 (103825048): rho GTPase-activating protein 35 [K05732]
  PAK3 (103816370): p21-activated kinase 3 [K05733; EC 2.7.11.1]
  103816508: p21-activated kinase 3 [K05733; EC 2.7.11.1]
  103824863: p21-activated kinase 3 [K05733; EC 2.7.11.1]
  108963765: p21-activated kinase 3 [K05733; EC 2.7.11.1]
  108963847: p21-activated kinase 3 [K05733; EC 2.7.11.1]
  115484028: p21-activated kinase 3 [K05733; EC 2.7.11.1]
  115485136: p21-activated kinase 3 [K05733; EC 2.7.11.1]
  115485137: p21-activated kinase 3 [K05733; EC 2.7.11.1]
  115485161: p21-activated kinase 3 [K05733; EC 2.7.11.1]
  115485380: p21-activated kinase 3 [K05733; EC 2.7.11.1]
  PAK4 (103824894): LOW QUALITY PROTEIN: serine/threonine-protein kinase PAK 4 [K05734; EC 2.7.11.1]
  PAK6 (103822184): serine/threonine-protein kinase PAK 6 isoform X3 [K05735; EC 2.7.11.1]
  PAK5 (103819231): serine/threonine-protein kinase PAK 5 [K05736; EC 2.7.11.1]
  PXN (103818256): paxillin [K05760]
  COL1A2 (103812824): collagen type I alpha [K06236]
  COL1A1 (103823046): collagen type I alpha [K06236]
  COL4A1 (103812408): collagen alpha-1(IV) chain [K06237]
  COL4A2 (103812664): collagen alpha-2(IV) chain isoform X1 [K06237]
  COL4A3 (103815656): collagen alpha-3(IV) chain [K06237]
  COL4A4 (103815657): collagen alpha-4(IV) chain [K06237]
  COL4A5 (103816521): collagen alpha-5(IV) chain isoform X1 [K06237]
  COL4A6 (103816522): collagen alpha-6(IV) chain isoform X2 [K06237]
  COL6A3 (103814584): collagen alpha-3(VI) chain isoform X5 [K06238]
  COL6A2 (103814590): collagen alpha-2(VI) chain isoform X1 [K06238]
  COL6A1 (103814591): collagen alpha-1(VI) chain [K06238]
  LAMA3 (103816012): laminin, alpha 3/5 [K06240]
  LAMA5 (103818870): laminin, alpha 3/5 [K06240]
  LAMA4 (103818521): laminin, alpha 4 [K06241]
  LAMB2 (103817186): laminin, beta 2 [K06243]
  115483849: laminin, beta 2 [K06243]
  LAMB3 (103823330): laminin, beta 3 [K06244]
  LAMB4 (103813718): laminin, beta 4 [K06245]
  LAMC2 (103815113): laminin, gamma 2 [K06246]
  LAMC3 (103818995): laminin, gamma 3 [K06247]
  CHAD (103819822): chondroadherin [K06248]
  RELN (103813729): reelin [K06249; EC 3.4.21.-]
  SPP1 (103826093): secreted phosphoprotein 1 [K06250]
  VTN (103820120): vitronectin [K06251]
  TNR (103815105): tenascin [K06252]
  TNC (103819163): tenascin [K06252]
  IBSP (103826298): integrin binding sialoprotein [K06253]
  PPP1CB (103817249): serine/threonine-protein phosphatase PP1-beta catalytic subunit [K06269; EC 3.1.3.16]
  PPP1CC (103818147): serine/threonine-protein phosphatase PP1-gamma catalytic subunit [K06269; EC 3.1.3.16]
  PPP1CA (103822255): serine/threonine-protein phosphatase PP1-alpha catalytic subunit [K06269; EC 3.1.3.16]
  PPP1R12A (103813426): protein phosphatase 1 regulatory subunit 12A isoform X1 [K06270]
  TLN2 (103815956): talin-2 isoform X1 [K06271]
  TLN1 (103822892): LOW QUALITY PROTEIN: talin-1 [K06271]
  ILK (103824410): LOW QUALITY PROTEIN: integrin-linked protein kinase [K06272; EC 2.7.11.1]
  ZYX (103827170): zyxin [K06273]
  PARVB (103819558): beta-parvin isoform X1 [K06275]
  PARVG (103819679): gamma-parvin isoform X1 [K06275]
  PARVA (103824310): alpha-parvin isoform X1 [K06275]
  PDPK1 (103817549): 3-phosphoinositide dependent protein kinase-1 [K06276; EC 2.7.11.1]
  RAPGEF1 (103818988): Rap guanine nucleotide exchange factor 1 [K06277]
  CAV1 (103813464): caveolin 1 [K06278]
  SHC1 (103823958): SHC-transforming protein 1 [K06279]
  ITGA2B (103821768): integrin alpha-IIb [K06476]
  ITGA1 (103821089): integrin alpha-1 [K06480]
  ITGA2 (103821090): integrin alpha-2 [K06481]
  ITGA3 (103825237): LOW QUALITY PROTEIN: integrin alpha-3 [K06482]
  ITGA4 (103814710): LOW QUALITY PROTEIN: integrin alpha-4 [K06483]
  ITGA6 (103814436): integrin alpha-6 isoform X2 [K06485]
  ITGAV (103814560): integrin alpha-V [K06487]
  ITGB3 (103821681): integrin beta-3 isoform X1 [K06493]
  ITGB4 (103820000): integrin beta-4 isoform X6 [K06525]
  ITGA8 (103813103): integrin alpha-8 isoform X1 [K06584]
  ITGA9 (103823811): integrin alpha-9 [K06585]
  ITGA11 (103816255): integrin alpha-11 [K06587]
  ITGB5 (103814308): integrin beta-5 [K06588]
  ITGB6 (103814382): integrin beta-6 [K06589]
  ITGB8 (103812872): integrin beta-8 isoform X1 [K06591]
  RAP1B (103813454): ras-related protein Rap-1b [K07836]
  RAC2 (103813234): ras-related C3 botulinum toxin substrate 2 isoform X1 [K07860]
  RAC3 (103819726): ras-related C3 botulinum toxin substrate 3 [K07861]
  COL9A3 (103818867): collagen type IX alpha [K08131]
  COL9A2 (103822655): collagen type IX alpha [K08131]
  COL9A1 (103822678): collagen type IX alpha [K08131]
  CCND2 (103819603): G1/S-specific cyclin-D2 [K10151]
  CCND3 (115484353): G1/S-specific cyclin-D3 [K10152]
  MYL2 (103818146): myosin regulatory light chain 2, ventricular/cardiac muscle isoform [K10351]
  PPP1R12B (103822442): protein phosphatase 1 regulatory subunit 12B isoform X12 [K12329]
  MYL9 (103823660): myosin regulatory light polypeptide 9 [K12755]
  MYL10 (103820068): myosin regulatory light chain 10 [K12756]
  103826830: myosin regulatory light chain 2, smooth muscle minor isoform-like [K12757]
  103826849: myosin regulatory light chain 2, smooth muscle minor isoform isoform X1 [K12757]
  CAV2 (103813681): caveolin 2 [K12958]
  CAV3 (103824133): caveolin 3 [K12959]
  DOCK1 (103814094): dedicator of cytokinesis protein 1 [K13708]
  ARHGAP5 (103826560): Rho GTPase-activating protein 5 [K13709]
  103827281: inhibitor of apoptosis protein [K16060]
  THBS1 (103826589): thrombospondin-1 [K16857]
  PGF (103826914): placenta growth factor isoform X1 [K16859]
  PDGFB (103813271): platelet-derived growth factor subunit B [K17386]
  ROCK2 (103820586): rho-associated protein kinase 2 isoform X3 [K17388; EC 2.7.11.39]
  SHC2 (103822026): SHC-transforming protein 2 [K17447]
  SHC3 (103821251): SHC-transforming protein 3 [K17448]
  SHC4 (103816021): SHC-transforming protein 4 [K17449]
  PRKCB (103817801): protein kinase C beta type [K19662; EC 2.7.11.13]
  EMP1 (103813325): epithelial membrane protein 1 [K26255]
  EMP2 (103817732): epithelial membrane protein 2 [K26256]
  FLNB (103817009): filamin-B isoform X1 [K27392]

The pathway described above: Focal adhesion - Serinus canaria (common canary)
KEGG pathway scan04510
Class: Cellular Processes > Cellular community - eukaryotes
